D-ribose degradation in Temnothorax longispinosus

Class: Carbohydrate metabolism. Proteins placed by automatic annotation (unreviewed entries).

Sub-pathway: D-ribose 5-phosphate from beta-D-ribopyranose
Step 2 of 2: ribokinase (EC 2.7.1.15). Genes: DBV15_09051 (A0A4S2JV57)
  D-ribose + ATP = D-ribose 5-phosphate + ADP + H(+) [RHEA:13697]
